# Galactose metabolism - Streptomyces ficellus
KEGG pathway sfic00052
Organism: Streptomyces ficellus (Prokaryotes > Bacteria > Actinomycetota > Streptomyces)
Genes are placed on KEGG's reference pathway by orthology. The organism may not use every step.
Class: Metabolism > Carbohydrate metabolism

## Galactose degradation, Leloir pathway, galactose => alpha-D-glucose-1P (module M00632, complete in this genome)
Step 1: D-Galactose <=> alpha-D-Galactose (R10619, EC 5.1.3.3). Catalysed by aldose 1-epimerase: EIZ62_15080, EIZ62_23000.
Step 2: alpha-D-Galactose => alpha-D-Galactose 1-phosphate. ATP + alpha-D-Galactose <=> ADP + alpha-D-Galactose 1-phosphate (R01092, EC 2.7.1.6). Catalysed by galactokinase: galK (EIZ62_19645).
Step 3: alpha-D-Galactose 1-phosphate + UDP-glucose <=> UDP-alpha-D-galactose + D-Glucose 1-phosphate. UDP-glucose + alpha-D-Galactose 1-phosphate <=> D-Glucose 1-phosphate + UDP-alpha-D-galactose (R00955, EC 2.7.7.12). Catalysed by UDPglucose--hexose-1-phosphate uridylyltransferase: galT (EIZ62_19635).
Step 4: UDP-alpha-D-galactose <=> UDP-glucose. UDP-glucose <=> UDP-alpha-D-galactose (R00291, EC 5.1.3.2). Catalysed by UDP-glucose 4-epimerase: galE (EIZ62_04410), EIZ62_13900, galE (EIZ62_19640), galE (EIZ62_22260).

## Further reactions
- D-Galactonate => 2-Dehydro-3-deoxy-D-galactonate. D-Galactonate <=> 2-Dehydro-3-deoxy-D-galactonate + H2O (R03033, EC 4.2.1.6). Catalysed by galactonate dehydratase: EIZ62_01165.
- D-Tagatose 6-phosphate <=> D-Tagatose 1,6-bisphosphate. D-Tagatose 6-phosphate + ATP <=> D-Tagatose 1,6-bisphosphate + ADP (R03236, EC 2.7.1.11). Catalysed by ATP-dependent phosphofructokinase / diphosphate-dependent phosphofructokinase: EIZ62_09360, EIZ62_24515, EIZ62_28945.
- alpha-D-Glucose <=> alpha-D-Glucose 6-phosphate. ATP + alpha-D-Glucose <=> ADP + alpha-D-Glucose 6-phosphate (R01786, EC 2.7.1.2). Catalysed by glucokinase: EIZ62_05720, EIZ62_18010, EIZ62_24480, EIZ62_29400.
- Galactan => D-Galactose. Galactan + H2O <=> D-Galactose + Galactan (R01105, EC 3.2.1.23). Catalysed by beta-galactosidase: EIZ62_01215, EIZ62_06795, EIZ62_25100.
- Sucrose => D-Glucose + D-Fructose. Sucrose + H2O <=> D-Fructose + D-Glucose (R00801, EC 3.2.1.20). Catalysed by alpha-glucosidase: EIZ62_23950, EIZ62_28270, EIZ62_28995.
- D-Glucose 1-phosphate <=> UDP-glucose. UTP + D-Glucose 1-phosphate <=> Diphosphate + UDP-glucose (R00289, EC 2.7.7.9). Catalysed by UTP--glucose-1-phosphate uridylyltransferase: galU (EIZ62_19395).
- D-Glucose 1-phosphate <=> alpha-D-Glucose 6-phosphate (R00959, EC 5.4.2.2). Catalysed by phosphoglucomutase: EIZ62_02005.

## Modules complete in this genome
- Galactose degradation, Leloir pathway, galactose => alpha-D-glucose-1P (M00632)
- UDP-Gal biosynthesis, Gal => UDP-Gal (M00554)
